Organism: Brassica rapa
Source: PlantRegMap
Method: promoter motif matches that lie in conserved elements or pass the FunTFBS conservation filter

Targets with a functional binding site (FunTFBS) (49):
LOC103839160, LOC103850794, LOC103857864, LOC103843027, LOC103835182, LOC103847102, LOC103868936, LOC103866596, LOC103835904, LOC103850688, LOC103845424, TRNAA-AGC, LOC103864666, LOC103842620, LOC103864255, LOC103840715, LOC103855766, LOC103845646, LOC103856896, LOC103865094, LOC103849585, LOC103840861, LOC103857258, TRNAV-GAC, LOC103842441,
LOC103862158, LOC103855932, LOC103845181, LOC103874154, LOC103858470, LOC103840717, LOC103840061, LOC103843028, LOC103845183, LOC103870837, LOC103829836, LOC103852533, LOC103847508, LOC103871442, LOC103873001, LOC103827715, LOC103870076, LOC103864412, LOC103870251, LOC103860768, LOC103850981, LOC103859941, LOC103854983, LOC103836375

Targets with a motif in a conserved element (374):
LOC103839603, LOC103851050, LOC103847073, LOC103829910, LOC103836910, LOC103869526, LOC103840021, LOC103842896, LOC103840391, LOC103871500, LOC103857198, LOC103867765, LOC103835551, LOC103867146, LOC103872336, LOC103871183, LOC103866117, LOC103828956, LOC103847360, LOC103836999, LOC103857163, LOC103831078, LOC103828962, LOC103832101, LOC103851016,
LOC103842508, LOC103868617, LOC103836027, LOC103846291, LOC103843356, LOC103865332, LOC103864235, LOC103831542, LOC103857459, LOC103871018, LOC103831866, LOC103842541, LOC103847364, LOC103856583, LOC103850246, LOC103837654, LOC103856784, LOC103830106, LOC103828883, LOC103859430, LOC103842689, LOC103866949, LOC103875328, LOC103834920, TRNAY-GUA,
LOC103836907, LOC103831978, LOC103832646, LOC103863423, LOC103871069, LOC103872589, TRNAA-CGC, LOC103843500, LOC103833079, LOC103866990, LOC103859112, LOC103859035, LOC103874540, LOC103837881, LOC103856978, LOC103869157, LOC103873676, LOC103828829, LOC103853073, LOC103870923, LOC103842595, LOC103856329, LOC103832588, LOC103856869, LOC103851841,
LOC103850681, LOC103866119, LOC103849030, LOC103866932, LOC103873419, LOC103832835, LOC103850040, LOC103859327, LOC103857686, LOC103837936, LOC103832353, LOC103829319, LOC103852146, LOC103835398, LOC103845052, LOC103866795, LOC103858066, LOC103855617, LOC103827608, LOC103866427, LOC103839511, LOC103869954, LOC103866190, LOC103871124, TRNAQ-CUG,
LOC103869485, LOC103863428, LOC103875342, LOC103849091, LOC103852551, LOC103831500, LOC103872404, TRNAE-CUC, LOC103836260, LOC103836167, LOC103845295, LOC103873761, LOC103842665, LOC103836007, LOC103850763, LOC103847272, LOC103868622, LOC103864263, LOC103863493, LOC103834112, LOC103835064, LOC103850992, LOC103828961, LOC103845801, LOC103851385,
LOC103830214, LOC103829232, TRNAS-UGA, LOC103869944, LOC103856670, LOC103838778, LOC103866930, LOC103868720, LOC103841163, LOC103846374, LOC103843649, LOC103832872, LOC103855416, LOC103856249, LOC103836982, LOC103834111, LOC103870525, TRNAV-CAC, LOC103839198, LOC103874539, LOC103848602, LOC103861748, LOC103827611, LOC103832215, LOC103830141,
LOC103870530, LOC103848695, LOC103841311, LOC103858240, LOC103848371, LOC103830872, LOC103839912, LOC103844650, LOC103866672, LOC103874425, LOC103865593, LOC103849563, LOC103851850, LOC103844774, LOC103850074, LOC103864265, LOC103855751, LOC103866772, LOC103866159, LOC103840621, LOC103858565, LOC103856343, LOC103871986, LOC103857402, LOC103836952,
LOC103841613, LOC103870092, LOC103832635, LOC103850477, LOC103845911, LOC103839908, LOC103870382, LOC103836458, LOC103856019, LOC103836656, LOC103837656, LOC103868618, LOC103872605, LOC103861305, LOC103842813, LOC103841554, LOC103870528, LOC103871070, LOC103856513, LOC103848917, LOC103865658, LOC103870425, LOC103871717, LOC103850099, LOC103829234,
LOC103842138, LOC103861136, LOC103851028, LOC103866193, LOC103870582, LOC103851181, LOC103866575, LOC103838841, LOC103829368, LOC103861699, LOC103864492, TRNAV-UAC, LOC103871480, LOC103838199, LOC103871346, LOC103827900, LOC103866267, LOC103835365, LOC103830395, LOC103846109, LOC103870492, LOC103852103, LOC103842211, LOC103867063, LOC103828592,
LOC103856687, LOC103850798, LOC103830064, LOC103869796, LOC103839604, LOC103841528, LOC103863424, LOC103849483, LOC103828114, LOC103861170, LOC103863771, LOC103839399, LOC103834065, LOC103834127, LOC103844287, LOC103828178, LOC103830329, LOC103858029, LOC103873024, LOC103846901, LOC103828670, LOC103831777, LOC103870942, LOC103872000, LOC103843859,
LOC103872088, LOC103851314, LOC103850679, LOC103860317, LOC103831868, LOC103836149, LOC103852669, LOC103828498, LOC103851522, LOC103854469, LOC103831750, LOC103833166, LOC103869882, LOC103831544, LOC103855214, LOC103832018, LOC103868722, LOC103863426, LOC103861700, LOC103840249, LOC103866623, LOC103851570, LOC103854470, LOC103850401, LOC103847240,
LOC103842701, LOC103838116, LOC103840675, LOC103854751, LOC103857537, LOC103833547, LOC103874297, LOC103870511, LOC103868565, LOC103846872, LOC103855939, LOC103841150, LOC103851373, LOC103845779, LOC103869503, LOC103831596, LOC103856700, LOC103831268, LOC103842855, LOC103834101, LOC103843700, LOC103842825, LOC103846990, LOC103830240, LOC103866842,
LOC103855962, LOC103863425, LOC103863729, LOC103849153, LOC103852638, LOC103834253, LOC103830808, LOC103836005, LOC103828093, LOC103850262, LOC103866492, LOC103847539, LOC103842212, LOC103829391, LOC103850308, LOC103859909, LOC103853097, LOC103855618, LOC103864858, LOC103871628, LOC103862112, LOC103830398, LOC103846670, LOC103858442, LOC103847074,
LOC103847982, LOC103832499, TRNAT-AGU, LOC103871481, LOC103848575, LOC103851799, LOC103872679, LOC103843243, LOC103844309, LOC103855059, LOC103836998, LOC103839051, LOC103866118, TRNAC-GCA, LOC103832500, LOC103848014, TRNAS-CGA, LOC103863237, LOC103839438, LOC103871578, TRNAV-AAC, LOC103841001, LOC103871143, LOC103863427, LOC103857743,
LOC103871453, LOC103836833, LOC103836147, LOC103868122, LOC103866931, LOC103844503, LOC103855687, LOC103834828, LOC103841977, LOC103851714, LOC103870533, LOC103828180, LOC103834651, LOC103854441, LOC103863165, LOC103867715, LOC103868303, LOC103858653, LOC103862481, LOC103834354, LOC103844064, LOC103841677, LOC103835199, LOC103866653

Regulon: LOC103871989 targets
Product: dehydration-responsive element-binding protein 1F
